Predicted complex FBXO10-INPP5E-PDE6D
Organism: Homo sapiens
Complex Portal accession: CPX-17250

Components:
PDE6D (Retinal rod rhodopsin-sensitive cGMP 3',5'-cyclic phosphodiesterase subunit delta, UniProt O43924)
INPP5E (Phosphatidylinositol polyphosphate 5-phosphatase type IV, UniProt Q9NRR6)
FBXO10 (F-box only protein 10, UniProt Q9UK96)

hu.MAP: huMAP3_05961.1
Evidence: machine learning method evidence used in automatic assertion (ECO:0008004)